Tetrahydrofolate biosynthesis in Telluria aromaticivorans

Class: Cofactor biosynthesis. Proteins placed by automatic annotation (unreviewed entries).

Sub-pathway: 7,8-dihydrofolate from 2-amino-4-hydroxy-6-hydroxymethyl-7,8-dihydropteridine diphosphate and 4-aminobenzoate
Step 1 of 2: dihydropteroate synthase (EC 2.5.1.15). Genes: folP (HGB41_10375, A0A7Y2NZ06)
  (7,8-dihydropterin-6-yl)methyl diphosphate + 4-aminobenzoate = 7,8-dihydropteroate + diphosphate [RHEA:19949]
Step 2 of 2: tetrahydrofolate synthase (EC 6.3.2.17); dihydrofolate synthase (EC 6.3.2.12). Genes: folC (HGB41_05245, A0A7Y2JXK5)
  (6S)-5,6,7,8-tetrahydrofolyl-(gamma-L-Glu)(n) + L-glutamate + ATP = (6S)-5,6,7,8-tetrahydrofolyl-(gamma-L-Glu)(n+1) + ADP + phosphate + H(+) [RHEA:10580]
  7,8-dihydropteroate + L-glutamate + ATP = 7,8-dihydrofolate + ADP + phosphate + H(+) [RHEA:23584]
  (6R)-5,10-methylenetetrahydrofolyl-(gamma-L-Glu)(n) + L-glutamate + ATP = (6R)-5,10-methylenetetrahydrofolyl-(gamma-L-Glu)(n+1) + ADP + phosphate + H(+) [RHEA:51912]
  10-formyltetrahydrofolyl-(gamma-L-Glu)(n) + L-glutamate + ATP = 10-formyltetrahydrofolyl-(gamma-L-Glu)(n+1) + ADP + phosphate + H(+) [RHEA:51904]

Sub-pathway: 5,6,7,8-tetrahydrofolate from 7,8-dihydrofolate
Step 1 of 1: dihydrofolate reductase (EC 1.5.1.3). Genes: HGB41_20850 (A0A7Y2P1P5)
  (6S)-5,6,7,8-tetrahydrofolate + NADP(+) = 7,8-dihydrofolate + NADPH + H(+) [RHEA:15009]

Not placed at a step:
Other members. Genes: folK (HGB41_19525, A0A7Y2K2L6)
